Organism: Austwickia chelonae NBRC 105200. Proteins placed by automatic annotation (unreviewed entries).

Sub-pathway: L-tryptophan from chorismate
Step 1 of 5: anthranilate synthase (EC 4.1.3.27). Genes: trpE (AUCHE_05_01520, K6W5Z4)
  chorismate + L-glutamine = anthranilate + pyruvate + L-glutamate + H(+) [RHEA:21732]
Step 2 of 5: anthranilate phosphoribosyltransferase (EC 2.4.2.18). Genes: trpD (AUCHE_05_05490, K6VLN0)
  N-(5-phospho-beta-D-ribosyl)anthranilate + diphosphate = 5-phospho-alpha-D-ribose 1-diphosphate + anthranilate [RHEA:11768]
Step 4 of 5: indole-3-glycerol-phosphate synthase (EC 4.1.1.48). Genes: trpC (AUCHE_05_01490, K6VKJ0)
  1-(2-carboxyphenylamino)-1-deoxy-D-ribulose 5-phosphate + H(+) = (1S,2R)-1-C-(indol-3-yl)glycerol 3-phosphate + CO2 + H2O [RHEA:23476]
Step 5 of 5: tryptophan synthase (EC 4.2.1.20). Genes: trpB (AUCHE_05_01480, K6V4Y2), trpA (AUCHE_05_01470, K6W5Z1)
  (1S,2R)-1-C-(indol-3-yl)glycerol 3-phosphate + L-serine = D-glyceraldehyde 3-phosphate + L-tryptophan + H2O [RHEA:10532]

Pathway: L-tryptophan biosynthesis (amino-acid biosynthesis) in Austwickia chelonae NBRC 105200.
